Flavobacterium_frigidarium_A4_bc51_testmultiplegenomes (TheMEMOLab/SalmonMicrobialGenomeAtlas_SMGA): Histidine metabolism
Organism: Flavobacterium frigidarium
16 reactions and 15 genes.

- ATP + 5-Phospho-alpha-D-ribose 1-diphosphate -> Diphosphate + 1-(5-Phosphoribosyl)-ATP in the cytosol. ATP phosphoribosyltransferase (EC 2.4.2.17), encoded by Flavobacterium_frigidarium_A4_bc51__testmultiplegenomes.RAST.CDS.731.
- Water + 1-(5-Phosphoribosyl)-ATP -> proton + Diphosphate + 1-(5-Phosphoribosyl)-AMP in the cytosol. phosphoribosyl-ATP pyrophosphatase (EC 3.6.1.31), encoded by Flavobacterium_frigidarium_A4_bc51__testmultiplegenomes.RAST.CDS.723.
- Water + 1-(5-Phosphoribosyl)-AMP -> 1-(5-Phosphoribosyl)-5-[(5-phosphoribosylamino)methylideneamino]imidazole-4-carboxamide in the cytosol. phosphoribosyl-AMP cyclohydrolase (EC 3.5.4.19), encoded by Flavobacterium_frigidarium_A4_bc51__testmultiplegenomes.RAST.CDS.723.
- 1-(5-Phosphoribosyl)-5-[(5-phosphoribosylamino)methylideneamino]imidazole-4-carboxamide <-> 5-[(5-phospho-1-deoxyribulos-1-ylamino)methylideneamino]-1-(5-phosphoribosyl)imidazole-4-carboxamide in the cytosol. 1-(5-phosphoribosyl)-5-[(5-phosphoribosylamino)methylideneamino)imidazole-4-carboxamide isomerase (EC 5.3.1.16), encoded by Flavobacterium_frigidarium_A4_bc51__testmultiplegenomes.RAST.CDS.726.
- L-glutamine + 5-[(5-phospho-1-deoxyribulos-1-ylamino)methylideneamino]-1-(5-phosphoribosyl)imidazole-4-carboxamide -> 5-Amino-1-(5-Phospho-D-ribosyl)imidazole-4-carboxamide + D-erythro-1-(Imidazol-4-yl)glycerol 3-phosphate + L-glutamate + proton in the cytosol. Imidazole-glycerol-3-phosphate synthase (EC 2.4.2.-, 4.1.3.-, 4.3.2.), encoded by Flavobacterium_frigidarium_A4_bc51__testmultiplegenomes.RAST.CDS.727 or Flavobacterium_frigidarium_A4_bc51__testmultiplegenomes.RAST.CDS.724.
- D-erythro-1-(Imidazol-4-yl)glycerol 3-phosphate -> Water + 3-(Imidazol-4-yl)-2-oxopropyl phosphate in the cytosol. imidazoleglycerol-phosphate dehydratase (EC 4.2.1.19), encoded by Flavobacterium_frigidarium_A4_bc51__testmultiplegenomes.RAST.CDS.728.
- 2-Oxoglutarate + L-Histidinol phosphate <-> L-glutamate + 3-(Imidazol-4-yl)-2-oxopropyl phosphate in the cytosol. Histidinol-phosphate aminotransferase (EC 2.6.1.9), encoded by Flavobacterium_frigidarium_A4_bc51__testmultiplegenomes.RAST.CDS.729.
- Water + L-Histidinol phosphate -> L-Histidinol + hydrogenphosphate in the cytosol. histidinol-phosphatase (EC 3.1.3.15), encoded by Flavobacterium_frigidarium_A4_bc51__testmultiplegenomes.RAST.CDS.728.
- L-Histidinol + Nicotinamide adenine dinucleotide <-> proton + L-Histidinal + Nicotinamide adenine dinucleotide - reduced in the cytosol. L-histidinol:NAD+ oxidoreductase, encoded by Flavobacterium_frigidarium_A4_bc51__testmultiplegenomes.RAST.CDS.730.
- Water + L-Histidinal + Nicotinamide adenine dinucleotide -> 2 proton + L-histidine + Nicotinamide adenine dinucleotide - reduced in the cytosol. L-histidinal:NAD+ oxidoreductase, encoded by Flavobacterium_frigidarium_A4_bc51__testmultiplegenomes.RAST.CDS.730.
- L-histidine -> Ammonium + Urocanate in the cytosol. Histidase, encoded by Flavobacterium_frigidarium_A4_bc51__testmultiplegenomes.RAST.CDS.470.
- Water + Urocanate -> 4-Imidazolone-5-propanoate in the cytosol. Urocanase (EC 4.2.1.49), encoded by Flavobacterium_frigidarium_A4_bc51__testmultiplegenomes.RAST.CDS.469.
- 4-Imidazolone-5-propanoate + Water -> N-Formimidoyl-L-glutamate + proton in the cytosol. Imidazolonepropionase (EC 3.5.2, 3.5.2.7), encoded by Flavobacterium_frigidarium_A4_bc51__testmultiplegenomes.RAST.CDS.468.
- N-Formimidoyl-L-glutamate + Water + proton -> Formamide + L-glutamate in the cytosol. formimidoylglutamase (EC 3.5.3.8), encoded by Flavobacterium_frigidarium_A4_bc51__testmultiplegenomes.RAST.CDS.1084.
- Water + imidazole-4-acetaldehyde + Nicotinamide adenine dinucleotide -> 2 proton + imidazol-4-ylacetate + Nicotinamide adenine dinucleotide - reduced in the cytosol. Imidazole Acetaldeyde Dehydrogenase (EC 1.2.1.3), encoded by Flavobacterium_frigidarium_A4_bc51__testmultiplegenomes.RAST.CDS.2650 or Flavobacterium_frigidarium_A4_bc51__testmultiplegenomes.RAST.CDS.1231.
- Water + Indole-3-acetamide -> indole-3-acetate + Ammonium in the cytosol. iad[c] amidohydrolase, encoded by Flavobacterium_frigidarium_A4_bc51__testmultiplegenomes.RAST.CDS.1051.